superpathway of chorismate metabolism in Photobacterium phosphoreum
Subsystem of Photobacterium_phosphoreum_MAG_02_testmultiplegenomes (TheMEMOLab/SalmonMicrobialGenomeAtlas_SMGA), a genome-scale metabolic model of Photobacterium phosphoreum. It holds 5 reactions and 4 genes.
The model file names no subsystems; reactions are grouped by the subsystem or pathway that their identifiers have in BiGG, VMH, KEGG or MetaCyc, so a group may be only a fragment of its pathway.

1. GTP 7 8 8 9 dihydrolase, EC 3.5.4.16
   H2O + GTP => H+ + Formate + 2-Amino-4-hydroxy-6-(erythro-1,2,3-trihydroxypropyl)dihydropteridine triphosphate  (cytosol)
   Genes: Photobacterium_phosphoreum_MAG_02__testmultiplegenomes.RAST.CDS.4822

2. 1 4 dihydroxy 2 naphthoate octaprenyltransferase, EC 2.5.1.74
   1,4-Dihydroxy-2-naphthoate + All-trans-Octaprenyl diphosphate => Diphosphate + CO2 + 2-Demethylmenaquinol 8  (cytosol)
   Genes: Photobacterium_phosphoreum_MAG_02__testmultiplegenomes.RAST.CDS.789

3. ADOMET DMK METHYLTRANSFER RXNc, EC 2.1.1.163
   S-Adenosyl-L-methionine + 2-Demethylmenaquinol 8 <=> H+ + S-Adenosyl-L-homocysteine + Menaquinol 8  (cytosol)
   Genes: Photobacterium_phosphoreum_MAG_02__testmultiplegenomes.RAST.CDS.2893

4. 5 demethylubiquinone 8 methyltransferase, EC 2.1.1.64
   S-Adenosyl-L-methionine + 2-Octaprenyl-3-methyl-5-hydroxy-6-methoxy-1,4-benzoquinol <=> H+ + S-Adenosyl-L-homocysteine + Ubiquinol-8  (cytosol)
   Genes: Photobacterium_phosphoreum_MAG_02__testmultiplegenomes.RAST.CDS.471

5. 2 OCTAPRENYL METHOXY BENZOQ METH RXNc, EC 2.1.1.201
   S-Adenosyl-L-methionine + 2-Octaprenyl-6-methoxy-1,4-benzoquinol <=> H+ + S-Adenosyl-L-homocysteine + 2-Octaprenyl-3-methyl-6-methoxy- 1,4-benzoquinol  (cytosol)
   Genes: Photobacterium_phosphoreum_MAG_02__testmultiplegenomes.RAST.CDS.2893

Genes: Photobacterium_phosphoreum_MAG_02__testmultiplegenomes.RAST.CDS.4822, Photobacterium_phosphoreum_MAG_02__testmultiplegenomes.RAST.CDS.2893, Photobacterium_phosphoreum_MAG_02__testmultiplegenomes.RAST.CDS.789, Photobacterium_phosphoreum_MAG_02__testmultiplegenomes.RAST.CDS.471